Fatty acid biosynthesis in Sphingomonas edaphi

Class: Lipid metabolism. Proteins placed by automatic annotation (unreviewed entries).

Member: enoyl-[acyl-carrier-protein] reductase (NADH) (EC 1.3.1.9). Genes: fabI (D3M59_07440, A0A418PZV3)
  a 2,3-saturated acyl-[ACP] + NAD(+) = a (2E)-enoyl-[ACP] + NADH + H(+) [RHEA:10240]
Member: beta-ketoacyl-[acyl-carrier-protein] synthase III (EC 2.3.1.180). Genes: fabH (D3M59_06935, A0A418PZE9)
  malonyl-[ACP] + acetyl-CoA + H(+) = 3-oxobutanoyl-[ACP] + CO2 + CoA [RHEA:12080]
Member: 3-oxoacyl-[acyl-carrier-protein] reductase (EC 1.1.1.100). Genes: fabG (D3M59_09025, A0A418Q0P9)
  a (3R)-hydroxyacyl-[ACP] + NADP(+) = a 3-oxoacyl-[ACP] + NADPH + H(+) [RHEA:17397]
Member: beta-ketoacyl-[acyl-carrier-protein] synthase I (EC 2.3.1.41); beta-ketoacyl-[acyl-carrier-protein] synthase II (EC 2.3.1.179). Genes: fabF (D3M59_09445, A0A418PZF4)
  a fatty acyl-[ACP] + malonyl-[ACP] + H(+) = a 3-oxoacyl-[ACP] + holo-[ACP] + CO2 [RHEA:22836]
  (9Z)-hexadecenoyl-[ACP] + malonyl-[ACP] + H(+) = 3-oxo-(11Z)-octadecenoyl-[ACP] + holo-[ACP] + CO2 [RHEA:55040]
Other members. Genes: acpP (D3M59_09440, A0A418PYY2), accB (D3M59_02970, A0A418Q2D4)
